AGORA2 Lactobacillus algidus CMTALT10: Pentose and glucuronate interconversions
Organism: Lactobacillus algidus CMTALT10
5 reactions and 5 genes.
Reactions are grouped by the subsystem they have in other AGORA2 strains.

1. L-arabinitol:NADP oxidoreductase, EC 1.1.1.21
   L-arabinitol + NADP+ <=> L-arabinose + H+ + NADPH  (cytoplasm)
   Genes: LALCM10_RS05565

2. L-arabinose isomerase, EC 5.3.1.4
   L-arabinose <=> L-Ribulose  (cytoplasm)
   Genes: LALCM10_RS05040

3. 2-dehydro-3-deoxygluconokinase, EC 2.7.1.178, 2.7.1.45
   2-Dehydro-3-deoxy-D-gluconate + ATP => 2-Dehydro-3-deoxy-D-gluconate 6-phosphate + ADP + H+  (cytoplasm)
   Genes: LALCM10_RS03530

4. L-ribulose-phosphate 4-epimerase, EC 5.1.3.4
   L-Ribulose 5-phosphate <=> D-xylulose 5-phosphate(2-)  (cytoplasm)
   Genes: LALCM10_RS05045

5. xylose isomerase, EC 5.3.1.5
   aldehydo-D-xylose <=> D-xylulose  (cytoplasm)
   Genes: LALCM10_RS04930

Genes: LALCM10_RS05565, LALCM10_RS05040, LALCM10_RS03530, LALCM10_RS05045, LALCM10_RS04930